Organism: Leptospira perdikensis. Proteins placed by automatic annotation (unreviewed entries).

Sub-pathway: 5-phospho-alpha-D-ribose 1-diphosphate from D-ribose 5-phosphate (route I)
Step 1 of 1: ribose-phosphate diphosphokinase (EC 2.7.6.1). Genes: prs (EHQ49_03040, A0A4R9JK81)
  D-ribose 5-phosphate + ATP = 5-phospho-alpha-D-ribose 1-diphosphate + AMP + H(+) [RHEA:15609]

Pathway: 5-phospho-alpha-D-ribose 1-diphosphate biosynthesis (metabolic intermediate biosynthesis) in Leptospira perdikensis.
